Phospholipid metabolism in Pseudopedobacter saltans DSM 12145

Class: Lipid metabolism. Proteins placed by automatic annotation (unreviewed entries).

Member: acyl phosphate:glycerol-3-phosphate acyltransferase (EC 2.3.1.275). Genes: plsY (Pedsa_2033, F0SAG5)
  an acyl phosphate + sn-glycerol 3-phosphate = a 1-acyl-sn-glycero-3-phosphate + phosphate [RHEA:34075]
Member: phosphate acyltransferase (EC 2.3.1.274). Genes: plsX (Pedsa_3306, F0SC00)
  a fatty acyl-[ACP] + phosphate = an acyl phosphate + holo-[ACP] [RHEA:42292]
